One subsystem of EMBL GEMs Mycobacterium malmoense IP1130001, a genome-scale metabolic model of Mycobacterium malmoense IP1130001: 6 reactions and 5 genes.
The model file names no subsystems; reactions are grouped by the subsystem or pathway that their identifiers have in BiGG, VMH, KEGG or MetaCyc, so a group may be only a fragment of its pathway.

reaction | equation | compartment | EC | gene rule | PMID
Acetyl CoA C acyltransferase  decanoyl CoA | Acetyl-CoA + Decanoyl CoA <-> 3-Oxododecanoyl-CoA + CoA | cytosol | 2.3.1.16 | WP_071512407.1 | -
Acetyl CoA C acyltransferase  dodecanoyl CoA | Acetyl-CoA + Dodecanoyl CoA n C120CoA <-> 3-Oxotetradecanoyl-CoA + CoA | cytosol | - | WP_071512407.1 | -
Acyl CoA dehydrogenase  2 methylbutnoyl CoA | O2 + 2 2-Methylbutanoyl-CoA -> 2 H2O + 2 Trans-2-Methylbut-2-enoyl-CoA | cytosol | 1.3.99.2 | WP_083011346.1 or WP_083012216.1 | -
Acyl CoA dehydrogenase  decanoyl CoA | NAD+ + Decanoyl CoA <-> Trans-Dec-2-enoyl-CoA + H+ + NADH | cytosol | 1.1.1, 1.3.99.3 | WP_083010672.1 or WP_083011476.1 | -
Acyl CoA dehydrogenase  dodecanoyl CoA | NAD+ + Dodecanoyl CoA n C120CoA <-> H+ + NADH + Trans Dodec 2 enoyl CoA | cytosol | - | WP_083010672.1 or WP_083011476.1 | -
3 hydroxyacyl CoA dehydrogenase | NAD+ + 3-Hydroxy-2-methylpropanoate -> H+ + NADH + S Methylmalonate semialdehyde | cytosol | - | - | -

Subsystem: Lipids